AGORA2 Klebsiella pneumoniae CHS153: Naphthalene degradation
Organism: Klebsiella pneumoniae CHS153
4 reactions and 2 genes.
Reactions are grouped by the subsystem they have in other AGORA2 strains.

- 4-Hydroxymethylsalicylate + 2 proton + Nicotinamide adenine dinucleotide - reduced + O2 -> 4-Hydroxymethylcatechol + Carbon dioxide + Water + Nicotinamide adenine dinucleotide in the cytoplasm. salicylate,NADH:oxygen oxidoreductase (EC 1.14.13.1), encoded by Klebsiella_pneumoniae_CHS153__.RAST.CDS.111.
- 2 proton + m-Cresotic acid + Nicotinamide adenine dinucleotide - reduced + O2 -> 4-Methylcatechol + Carbon dioxide + Water + Nicotinamide adenine dinucleotide in the cytoplasm. salicylate,NADH:oxygen oxidoreductase (EC 1.14.13.1), encoded by Klebsiella_pneumoniae_CHS153__.RAST.CDS.111.
- Naphthyl-2-methyl-succinic acid + Succinyl-CoA <-> Naphthyl-2-methyl-succinyl-CoA + Succinate in the cytoplasm. Acetyl-CoA:acetoacetyl-CoA transferase, alpha subunit (EC 2.8.3.8) (EC 2.8.3.-), encoded by Klebsiella_pneumoniae_CHS153__.RAST.CDS.76 and Klebsiella_pneumoniae_CHS153__.RAST.CDS.76.
- 3-Methylsalicylate + 2 proton + Nicotinamide adenine dinucleotide - reduced + O2 -> 3-Methylcatechol + Carbon dioxide + Water + Nicotinamide adenine dinucleotide in the cytoplasm. salicylate,NADH:oxygen oxidoreductase (EC 1.14.13.1), encoded by Klebsiella_pneumoniae_CHS153__.RAST.CDS.111.

Genes: Klebsiella_pneumoniae_CHS153__.RAST.CDS.111, Klebsiella_pneumoniae_CHS153__.RAST.CDS.76